N(7)-methylguanine-tRNA biosynthesis in Halomonas chromatireducens

Class: tRNA modification. Proteins placed by automatic annotation (unreviewed entries).

Member: tRNA (guanine(46)-N(7))-methyltransferase (EC 2.1.1.33). Genes: trmB (LOKO_03525, A0A0X8HH73)
  guanosine(46) in tRNA + S-adenosyl-L-methionine = N(7)-methylguanosine(46) in tRNA + S-adenosyl-L-homocysteine [RHEA:42708]
